Methionine biosynthesis in Silvimonas soli 17-6

Genome GCF_030035605.1 (Betaproteobacteria); 8 of 10 orthologous groups present.

- ThrA, Homoserine dehydrogenase (COG0460; EC 1.1.1.3): N7220_RS15250 (WP_283148377.1, 438 aa)
- MetC, Cystathionine gamma-synthase (COG0626; EC 2.5.1.48): N7220_RS03505 (WP_283150095.1, 380 aa), N7220_RS19880 (WP_283149274.1, 394 aa)
- MET2, Homoserine O-acetyltransferase (COG2021; EC 2.3.1.31): N7220_RS09745 (WP_283151260.1, 379 aa)
- MET17, O-acetylhomoserine sulfhydrylase (COG2873; EC 2.5.1.49): N7220_RS14535 (WP_283148237.1, 424 aa)
- MetE, Methionine synthase II (cobalamin-independent) (COG0620; EC 2.1.1.14): N7220_RS07315 (WP_283150801.1, 781 aa)
- MetH1, Methionine synthase I (cobalamin-dependent), methyltransferase domain (COG0646; EC 2.1.1.13): N7220_RS09810 (WP_283151273.1, 1240 aa)
- MetH2, Methionine synthase I, cobalamin-binding domain (COG1410; EC 2.1.1.13): N7220_RS09810 (WP_283151273.1, 1240 aa)
- MetK, S-adenosylmethionine synthetase (COG0192; EC 2.5.1.6): N7220_RS08080 (WP_283150945.1, 389 aa)
Not found in this genome: MetA (COG1897), MetK2 (COG1812)
